Pathway: Chloroalkane and chloroalkene degradation - Actinoalloteichus caeruleus
KEGG pathway acau00625
Organism: Actinoalloteichus caeruleus (Prokaryotes > Bacteria > Actinomycetota > Actinoalloteichus)
Genes are placed on KEGG's reference pathway by orthology. The organism may not use every step.
Only part of this genome's gene assignments is listed here.
Class: Metabolism > Xenobiotics biodegradation and metabolism

Reactions
* Chloroacetaldehyde => Chloroacetic acid. Chloroacetaldehyde + NAD+ + H2O <=> Chloroacetic acid + NADH + H+ (R05286, EC 1.2.1.3). Catalysed by aldehyde dehydrogenase (NAD+): ACOJVX_10340.
* trans-3-Chloroallyl aldehyde => trans-3-Chloroacrylic acid. trans-3-Chloroallyl aldehyde + H2O <=> trans-3-Chloroacrylic acid + 2 H+ (R05237, EC 1.2.1.3). Catalysed by aldehyde dehydrogenase (NAD+): ACOJVX_10340.
* cis-3-Chloroallyl aldehyde => cis-3-Chloroacrylic acid. cis-3-Chloroallyl aldehyde + H2O <=> cis-3-Chloroacrylic acid + 2 H+ (R05238, EC 1.2.1.3). Catalysed by aldehyde dehydrogenase (NAD+): ACOJVX_10340.
